MapMan bin: Lipid metabolism > phytosterol metabolism > phytosterol glycosylation > UDP-glucose:sterol glucosyltransferase
Species: Solanum tuberosum
Database: MapMan bin assignment (Mercator4 v7, UniTato)
Identifier: 5.4.3.1
Parent bin: Lipid metabolism > phytosterol metabolism > phytosterol glycosylation

Genes assigned to this bin (4):
- Soltu.DM.04G020340
- Soltu.DM.04G027200
- Soltu.DM.06G002190
- Soltu.DM.09G018330
